# Ectodermal Dysplasia-Syndactyly Syndrome 1

Organism: Mus musculus
Source: Rat Genome Database disease ontology annotations
Evidence codes: ISO sequence orthology

Genes annotated directly (1):
- Nectin4 (nectin cell adhesion molecule 4): ISO from OMIM; ISO from ClinVar PMID:25741868

Identifier: DOID:9002370
Synonyms: EDSS1; NECTIN4-related condition
Parent terms: is a Ectodermal Dysplasia-Syndactyly Syndrome
